Pyrimidine salvage in Piscirickettsia salmonis LF-89 ATCC VR-1361

Genome GCF_000300295.4 (Gammaproteobacteria); 6 of 11 orthologous groups present.

- SsnA, Cytosine deaminase (COG0402; EC 3.5.4.1): PSLF89_RS29055 (WP_017377754.1, 439 aa)
- Upp, Uracil phosphoribosyltransferase (COG0035; EC 2.4.2.9): PSLF89_RS12405 (WP_017377593.1, 213 aa)
- Udk, Uridine kinase (COG0572; EC 2.7.1.48): PSLF89_RS25500 (WP_017376484.1, 208 aa)
- NrdB, Ribonucleotide reductase beta subunit (COG0208; EC 1.17.4.1): PSLF89_RS31580 (WP_017376925.1, 406 aa)
- NrdA, Ribonucleotide reductase alpha subunit (COG0209; EC 1.17.4.1): PSLF89_RS31575 (WP_257721313.1, 953 aa)
- Tdk, Thymidine kinase (COG1435; EC 2.7.1.21): PSLF89_RS32595 (WP_027242680.1, 197 aa)
Not found in this genome: Cdd (COG0295), PyrR (COG2065), DeoA (COG0213), Udp (COG2820), URH1 (COG1957)
